Menaquinone biosynthesis in Thiocapsa rosea

Class: Quinol/quinone metabolism. Proteins placed by automatic annotation (unreviewed entries).

Sub-pathway: menaquinol from 1,4-dihydroxy-2-naphthoate
Step 1 of 2: 1,4-dihydroxy-2-naphthoate polyprenyltransferase (EC 2.5.1.74). Genes: menA (BDD21_2003, A0A495V5D4)
  an all-trans-polyprenyl diphosphate + 1,4-dihydroxy-2-naphthoate + H(+) = a 2-demethylmenaquinol + CO2 + diphosphate [RHEA:26478]
Step 2 of 2: demethylmenaquinone methyltransferase (EC 2.1.1.163); 2-methoxy-6-polyprenyl-1,4-benzoquinol methylase (EC 2.1.1.201). Genes: ubiE (BDD21_1879, A0A495V5E2)
  a 2-demethylmenaquinol + S-adenosyl-L-methionine = a menaquinol + S-adenosyl-L-homocysteine + H(+) [RHEA:42640]
  a 2-methoxy-6-(all-trans-polyprenyl)benzene-1,4-diol + S-adenosyl-L-methionine = a 5-methoxy-2-methyl-3-(all-trans-polyprenyl)benzene-1,4-diol + S-adenosyl-L-homocysteine + H(+) [RHEA:28286]

Not placed at a step:
Member: o-succinylbenzoate synthase (EC 4.2.1.113). Genes: menC (BDD21_2002, A0A495V7C5)
  (1R,6R)-6-hydroxy-2-succinyl-cyclohexa-2,4-diene-1-carboxylate = 2-succinylbenzoate + H2O [RHEA:10196]
Member: 2-succinyl-5-enolpyruvyl-6-hydroxy-3-cyclohexene-1-carboxylic-acid synthase (EC 2.2.1.9). Genes: menD (BDD21_2005, A0A495V7L1)
  isochorismate + 2-oxoglutarate + H(+) = 5-enolpyruvoyl-6-hydroxy-2-succinyl-cyclohex-3-ene-1-carboxylate + CO2 [RHEA:25593]
Member: 1,4-dihydroxy-2-naphthoyl-CoA synthase (EC 4.1.3.36). Genes: menB (BDD21_2004, A0A495V5E1)
  2-succinylbenzoyl-CoA + H(+) = 1,4-dihydroxy-2-naphthoyl-CoA + H2O [RHEA:26562]
